Organism: Paramesorhizobium deserti. Proteins placed by automatic annotation (unreviewed entries).

Sub-pathway: malonyl-CoA from acetyl-CoA
Step 1 of 1: biotin carboxylase (EC 6.3.4.14). Genes: ATN84_07745 (A0A135HVS0)
  N(6)-biotinyl-L-lysyl-[protein] + hydrogencarbonate + ATP = N(6)-carboxybiotinyl-L-lysyl-[protein] + ADP + phosphate + H(+) [RHEA:13501]
Step 1 of 1: acetyl-CoA carboxytransferase (EC 2.1.3.15). Genes: accD (ATN84_05680, A0A135I198), accA (ATN84_06050, A0A135I1G4)
  N(6)-carboxybiotinyl-L-lysyl-[protein] + acetyl-CoA = N(6)-biotinyl-L-lysyl-[protein] + malonyl-CoA [RHEA:54728]

Pathway: malonyl-CoA biosynthesis (lipid metabolism) in Paramesorhizobium deserti.
